TNF
Organism: Sus scrofa
Protein name: Tumor necrosis factor

Receptors in cell-cell communication lists:
- TNFRSF1A (Tumor necrosis factor receptor superfamily member 1A): listed by ConnectomeDB2025; inferred from the human pair; PMID 12887920, 17195449, 19084540, 33495441, 7852363
- TNFRSF1B: listed by ConnectomeDB2025; inferred from the human pair; PMID 17195449, 19084540, 7664431